EMBL GEMs Roseivirga spongicola UST030701 084: genome-scale metabolic model of Roseivirga spongicola UST030701 084
Built automatically with CarveMe from the RefSeq genome (Machado et al. 2018, PMID 30192979).

The model has 1500 reactions, 1123 metabolites and 636 genes. Metabolites by compartment: cytosol 812, periplasm 165, extracellular space 146.
The model file names no subsystems; reactions are grouped by the subsystem or pathway that their identifiers have in BiGG, VMH, KEGG or MetaCyc, so a group may be only a fragment of its pathway.

Subsystems (reactions, genes):
- Exchange and demand reactions: 144, 0
- Cofactor and Prosthetic Group Biosynthesis: 117, 103
- Cell Envelope Biosynthesis: 108, 40
- Glycerophospholipid metabolism: 94, 13
- Nucleotide Salvage Pathway: 86, 36
- Alternate Carbon Metabolism: 73, 50
- Transport, Inner Membrane: 72, 27
- Lipopolysaccharide Biosynthesis / Recycling: 70, 33
- Transport, Outer Membrane Porin: 61, 5
- Transport: 49, 26
- Membrane Lipid Metabolism: 44, 19
- Transport, extracellular: 38, 17
- Inorganic Ion Transport and Metabolism: 28, 16
- Murein Recycling: 27, 14
- Arginine and proline metabolism: 27, 24
- Purine and Pyrimidine Biosynthesis: 23, 20
- Tyrosine, Tryptophan, and Phenylalanine Metabolism: 21, 19
- Valine, leucine, and isoleucine metabolism: 19, 14
- Methionine Metabolism: 19, 13
- Glycolysis / Gluconeogenesis: 19, 20
- Lysine metabolism: 16, 9
- Transport, Outer Membrane: 15, 9
- Amino acids and related molecules: 14, 9
- Reactions with no subsystem: 14, 11
- Histidine metabolism: 14, 15
- Threonine and Lysine Metabolism: 13, 17
- Folate Metabolism: 13, 9
- Citric Acid Cycle: 11, 13
- Cysteine Metabolism: 11, 16
- Pentose phosphate pathway: 11, 11
- Murein Biosynthesis: 10, 6
- Glycine and Serine Metabolism: 8, 11
- Lipids: 7, 7
- Alanine and Aspartate Metabolism: 7, 8
- Glutamate metabolism: 7, 11
- Aromatic Compounds Degradation, B Ketoadipate pathway: 6, 1
- Pyruvate metabolism: 6, 4
- Nitrogen metabolism: 6, 3
- NAD Metabolism: 6, 3
- Tyrosine metabolism: 5, 4
- Vitamins and Cofactor Biosynthesis: 5, 3
- Sulfur metabolism: 5, 4
- 4 hydroxyphenylacetate catabolism: 5, 4
- Valine, leucine and isoleucine degradation: 5, 2
- Oxidative Phosphorylation: 5, 12
- Glucan Metabolism: 5, 3
- Anaplerotic Reactions: 5, 4
- Lysine biosynthesis: 4, 3
- Amino Acid Metabolism: 4, 4
- Methylglyoxal Metabolism: 4, 4
- Starch and sucrose metabolism: 4, 4
- Pyrimidine metabolism: 4, 3
- Carbohydrates and related molecules: 4, 1
- Central Metabolism: 4, 8
- Riboflavin metabolism: 3, 3
- Nucleotides and nucleic acids: 3, 2
- Nucleotide Metabolism: 3, 3
- TCA cycle: 3, 5
- Starch metabolism: 3, 2
- Other Amino Acid Metabolism: 3, 3
- Glycine, serine, alanine, and threonine metabolism: 3, 2
- Glyoxylate Metabolism: 3, 2
- Fatty Acid Degradation: 2, 3
- Propanoate metabolism: 2, 3
- Nucleotides: 2, 3
- Glycerolipid metabolism: 2, 3
- Folate biosynthesis: 2, 2
- Pyrimidine catabolism: 2, 1
- Glyoxylate and dicarboxylate metabolism: 2, 2
- Glutathione metabolism: 2, 1
- Fatty acid synthesis: 2, 2
- Laminarine Metabolism: 2, 2
- Biomass and maintenance functions: 2, 4
- Gluconeogenesis: 2, 1
- Respiration: 2, 1
- Pentose and glucuronate interconversions: 2, 1
- Aromatic Compound degradation: 2, 1
- Xylan Metabolism: 2, 1
- Ubiquinone and other terpenoid-quinone biosynthesis: 1, 1
- Benzoate degradation: 1, 1
- Urea cycle and metabolism of amino groups: 1, 1
- Pyruvate Met: 1, 1
- IMP Biosynthesis: 1, 2
- Tryptophan metabolism: 1, 1
- Phenylalanine, tyrosine and tryptophan biosynthesis: 1, 2
- Glycine, serine and threonine metabolism: 1, 0
- Transport, ABC system: 1, 0
- Alternate Carbon and Nitrogen source, Amines and Polyamines Metabolism: 1, 1
- Purine metabolism: 1, 1
- UTP/CTP de novo Synthesis: 1, 1
- Phenylacetyl-CoA pathway: 1, 3
- Tetrahydrobiopterin: 1, 1
- Cellulose Metabolism: 1, 1
- Fatty acid activation: 1, 1
- Methane metabolism: 1, 2
- Energy Metabolism: 1, 0
- Mannan Metabolism: 1, 0
- Galactose metabolism: 1, 0
- Membrane Metabolism: 1, 0
- Putative Transporters: 1, 0
- Glycogen Metabolism: 1, 1
- Butanoate metabolism: 1, 2
- Citrate cycle (TCA cycle): 1, 1
- Fatty acid elongation: 1, 2
- Respiratory chain: 1, 1
- Terpenoid backbone biosynthesis: 1, 1
- Inositol phosphate metabolism: 1, 0
- 1 2 Propanediol Catabolism: 1, 0
- Other: 1, 0
- Nitrite metabolism: 1, 1
- Photorespiration/Glyoxylate Degredation: 1, 1
- Phenylalanine metabolism: 1, 0
- Homogentisate Pathway: 1, 1
- Redox Metabolism: 1, 1
- Vitamin B6 metabolism: 1, 1
- Raffinose Metabolism: 1, 1
- Alternate Carbon source: 1, 1
- SUC transport: 1, 0
- Cofactor and Prosthetic Group Metabolism: 1, 3
- Thiamine metabolism: 1, 1

Biomass reaction Biomass reaction: 0.000215957 10-Formyltetrahydrofolate + 0.497466 L-Alanine + 0.000215957 S-Adenosyl-L-methionine + 0.286451 L-Arginine + 0.233442 L-Asparagine + 0.233442 L-Aspartate + 52.4155 ATP + 0.00504062 Calcium + 0.00504062 Chloride + 0.000557809 Coenzyme A + 9.68419e-05 Co2+ + 0.129292 CTP + 0.000686609 Cu2+ + 0.0886878 L-Cysteine + 0.0253397 DATP + 0.0261638 DCTP + 0.0261638 DGTP + 0.0253397 DTTP + 0.000215957 Flavin adenine dinucleotide oxidized + 0.00650293 Fe2+ + 0.00756142 Fe3+ + 0.254849 L-Glutamine + 0.254849 L-Glutamate + 0.59329 Glycine + 0.208303 GTP + 47.0666 H2O + 0.0917461 L-Histidine + 0.281354 L-Isoleucine + 0.189029 Potassium + 0.436303 L-Leucine + 0.332324 L-Lysine + 0.148832 L-Methionine + 0.00840103 Magnesium + 0.000215957 5,10-Methylenetetrahydrofolate + 0.000669178 Mn2+ + 9.68419e-05 Menaquinol 8 + 0.00177318 Nicotinamide adenine dinucleotide + 0.000432883 Nicotinamide adenine dinucleotide phosphate + 0.179414 L-Phenylalanine + 0.214074 L-Proline + 0.000215957 Pyridoxal 5'-phosphate + 0.000215957 Riboflavin + 0.208977 L-Serine + 0.004201 Sulfate + 0.000215957 5,6,7,8-Tetrahydrofolate + 0.000215957 Thiamine diphosphate + 0.245675 L-Threonine + 0.0550478 L-Tryptophan + 0.133541 L-Tyrosine + 0.0968419 Undecaprenyl-diphospho-N-acetylmuramoyl-(N-acetylglucosamine)-L-ala-D-glu-meso-2,6-diaminopimeloyl-D-ala-D-ala + 0.139553 UTP + 0.409798 L-Valine + 0.000330231 Zinc => 52.2462 ADP + 52.2462 H+ + 52.242 Phosphate + 0.749462 Diphosphate